Organism: Sula dactylatra. Proteins placed by automatic annotation (unreviewed entries).

Sub-pathway: L-glutamate from L-proline
Step 2 of 2: L-glutamate gamma-semialdehyde dehydrogenase (EC 1.2.1.88). Genes: Aldh4a1 (SULDAC_R00296, A0A851B120)
  L-glutamate 5-semialdehyde + NAD(+) + H2O = L-glutamate + NADH + 2 H(+) [RHEA:30235]

Pathway: L-proline degradation into L-glutamate (amino-acid degradation) in Sula dactylatra.
